Pathway: Lipoic acid metabolism - Adhaeribacter swui
KEGG pathway aswu00785
Organism: Adhaeribacter swui (Prokaryotes > Bacteria > Bacteroidota > Adhaeribacter)
The steps and any description are KEGG's general ones. This genome's genes are matched to them by orthology.
Class: Metabolism > Metabolism of cofactors and vitamins

[Pyruvate oxidation, pyruvate => acetyl-CoA (module M00307, complete in this genome)]
Step 1: Pyruvate + Thiamin diphosphate => 2-(alpha-Hydroxyethyl)thiamine diphosphate. Pyruvate + Thiamin diphosphate <=> 2-(alpha-Hydroxyethyl)thiamine diphosphate + CO2 (R00014, EC 1.2.4.1). Catalysed by pyruvate dehydrogenase E1 component subunit alpha: pdhA (HUW51_07345); pyruvate dehydrogenase E1 component subunit beta: HUW51_20570.
Step 2: 2-(alpha-Hydroxyethyl)thiamine diphosphate + Enzyme N6-(lipoyl)lysine <=> [Dihydrolipoyllysine-residue acetyltransferase] S-acetyldihydrolipoyllysine + Thiamin diphosphate (R03270, EC 1.2.4.1). Catalysed by pyruvate dehydrogenase E1 component subunit alpha: pdhA; pyruvate dehydrogenase E1 component subunit beta: HUW51_20570.
Step 3: [Dihydrolipoyllysine-residue acetyltransferase] S-acetyldihydrolipoyllysine => Acetyl-CoA + Enzyme N6-(dihydrolipoyl)lysine. Acetyl-CoA + Enzyme N6-(dihydrolipoyl)lysine <=> CoA + [Dihydrolipoyllysine-residue acetyltransferase] S-acetyldihydrolipoyllysine (R02569, EC 2.3.1.12). Catalysed by pyruvate dehydrogenase E2 component (dihydrolipoyllysine-residue acetyltransferase): HUW51_18015.
- Alternative to steps 1-3: Pyruvate => Acetyl-CoA. Pyruvate + CoA + NAD+ <=> Acetyl-CoA + CO2 + NADH + H+ (R00209, EC 1.2.1.104). Catalysed by pyruvate dehydrogenase E1 component subunit alpha: pdhA; pyruvate dehydrogenase E1 component subunit beta: HUW51_20570; dihydrolipoyl dehydrogenase: lpdA (HUW51_02295), lpdA (HUW51_12785); pyruvate dehydrogenase E2 component (dihydrolipoyllysine-residue acetyltransferase): HUW51_18015.
Step 4: Enzyme N6-(dihydrolipoyl)lysine <=> Enzyme N6-(lipoyl)lysine. Enzyme N6-(dihydrolipoyl)lysine + NAD+ <=> Enzyme N6-(lipoyl)lysine + NADH + H+ (R07618, EC 1.8.1.4). Catalysed by dihydrolipoyl dehydrogenase: lpdA.

[Lipoic acid biosynthesis, plants and bacteria, octanoyl-ACP => dihydrolipoyl-E2/H (module M00881, complete in this genome)]
Step 1: Octanoyl-[acp] => [Lipoyl-carrier protein E2]-N6-octanoyl-L-lysine. Octanoyl-[acp] + Lipoyl-carrier protein E2 <=> [Lipoyl-carrier protein E2]-N6-octanoyl-L-lysine + Acyl-carrier protein (R12427, EC 2.3.1.181). Catalysed by lipoyl(octanoyl) transferase: lipB (HUW51_06685).
Step 2: [Lipoyl-carrier protein E2]-N6-octanoyl-L-lysine => Enzyme N6-(dihydrolipoyl)lysine. [Lipoyl-carrier protein E2]-N6-octanoyl-L-lysine + [Fe-S] cluster scaffold protein carrying a [4Fe-4S]2+ cluster + 2 S-Adenosyl-L-methionine + 2 Reduced [2Fe-2S] ferredoxin + 8 H+ <=> Enzyme N6-(dihydrolipoyl)lysine + [Fe-S] cluster scaffold protein + 2 Hydrogen sulfide + 4 Fe2+ + 2 L-Methionine + 2 5'-Deoxyadenosine + 2 Oxidized [2Fe-2S] ferredoxin (R12423, EC 2.8.1.8). Catalysed by lipoyl synthase: lipA (HUW51_02930).
Step 3: From the substrate of step 1: Octanoyl-[acp] => [Glycine cleavage system H]-N6-octanoyl-L-lysine. Octanoyl-[acp] + Glycine cleavage system H <=> [Glycine cleavage system H]-N6-octanoyl-L-lysine + Acyl-carrier protein (R12428, EC 2.3.1.181). Catalysed by lipoyl(octanoyl) transferase: lipB.
Step 4: [Glycine cleavage system H]-N6-octanoyl-L-lysine => Dihydrolipoylprotein. [Glycine cleavage system H]-N6-octanoyl-L-lysine + [Fe-S] cluster scaffold protein carrying a [4Fe-4S]2+ cluster + 2 S-Adenosyl-L-methionine + 2 Reduced [2Fe-2S] ferredoxin + 8 H+ <=> Dihydrolipoylprotein + [Fe-S] cluster scaffold protein + 2 Hydrogen sulfide + 4 Fe2+ + 2 L-Methionine + 2 5'-Deoxyadenosine + 2 Oxidized [2Fe-2S] ferredoxin (R12424, EC 2.8.1.8). Catalysed by lipoyl synthase: lipA.

[Glycine cleavage system (module M00621, complete in this genome)]
Step 1: Glycine + Lipoylprotein <=> [Protein]-S8-aminomethyldihydrolipoyllysine + CO2 (R03425, EC 1.4.4.2). Catalysed by glycine cleavage system P protein (glycine dehydrogenase): gcvP (HUW51_24410).
Step 2: [Protein]-S8-aminomethyldihydrolipoyllysine + Tetrahydrofolate <=> Dihydrolipoylprotein + 5,10-Methylenetetrahydrofolate + Ammonia (R04125, EC 2.1.2.10). Catalysed by glycine cleavage system T protein (aminomethyltransferase): gcvT (HUW51_19980).
Step 3: Dihydrolipoylprotein <=> Lipoylprotein. Dihydrolipoylprotein + NAD+ <=> Lipoylprotein + NADH + H+ (R03815, EC 1.8.1.4). Catalysed by dihydrolipoyl dehydrogenase: lpdA.
Step 4: From the substrate of step 2: Glycine + Tetrahydrofolate => Ammonia + 5,10-Methylenetetrahydrofolate. Glycine + Tetrahydrofolate + NAD+ <=> 5,10-Methylenetetrahydrofolate + Ammonia + CO2 + NADH + H+ (R01221, EC 1.4.1.27). Catalysed by glycine cleavage system P protein (glycine dehydrogenase): gcvP; dihydrolipoyl dehydrogenase: lpdA; glycine cleavage system T protein (aminomethyltransferase): gcvT; glycine cleavage system H protein: gcvH (HUW51_02835).

[Further reactions]
- 2-Oxoglutarate + Thiamin diphosphate => 3-Carboxy-1-hydroxypropyl-ThPP. 2-Oxoglutarate + Thiamin diphosphate <=> 3-Carboxy-1-hydroxypropyl-ThPP + CO2 (R00621, EC 1.2.4.2). Catalysed by 2-oxoglutarate dehydrogenase E1 component: HUW51_12800.
- 3-Carboxy-1-hydroxypropyl-ThPP + Enzyme N6-(lipoyl)lysine <=> [Dihydrolipoyllysine-residue succinyltransferase] S-succinyldihydrolipoyllysine + Thiamin diphosphate (R03316, EC 1.2.4.2). Catalysed by 2-oxoglutarate dehydrogenase E1 component: HUW51_12800.
- Links Thiamin diphosphate + 3-Methyl-2-oxobutanoic acid and 2-Methyl-1-hydroxypropyl-ThPP. 3-Methyl-2-oxobutanoic acid + Thiamin diphosphate <=> 2-Methyl-1-hydroxypropyl-ThPP + CO2 (R07599, EC 1.2.4.4). Catalysed by 2-oxoisovalerate dehydrogenase E1 component: HUW51_02955.
- Links 2-Methyl-1-hydroxypropyl-ThPP + Enzyme N6-(lipoyl)lysine and Thiamin diphosphate + [Dihydrolipoyllysine-residue (2-methylpropanoyl)transferase] S-(2-methylpropanoyl)dihydrolipoyllysine. 2-Methyl-1-hydroxypropyl-ThPP + Enzyme N6-(lipoyl)lysine <=> [Dihydrolipoyllysine-residue (2-methylpropanoyl)transferase] S-(2-methylpropanoyl)dihydrolipoyllysine + Thiamin diphosphate (R07600, EC 1.2.4.4). Catalysed by 2-oxoisovalerate dehydrogenase E1 component: HUW51_02955.
- Links Thiamin diphosphate + 4-Methyl-2-oxopentanoate and 3-Methyl-1-hydroxybutyl-ThPP. 4-Methyl-2-oxopentanoate + Thiamin diphosphate <=> 3-Methyl-1-hydroxybutyl-ThPP + CO2 (R07601, EC 1.2.4.4). Catalysed by 2-oxoisovalerate dehydrogenase E1 component: HUW51_02955.
- Links 3-Methyl-1-hydroxybutyl-ThPP + Enzyme N6-(lipoyl)lysine and Thiamin diphosphate + [Dihydrolipoyllysine-residue (2-methylpropanoyl)transferase] S-(3-methylbutanoyl)dihydrolipoyllysine. 3-Methyl-1-hydroxybutyl-ThPP + Enzyme N6-(lipoyl)lysine <=> [Dihydrolipoyllysine-residue (2-methylpropanoyl)transferase] S-(3-methylbutanoyl)dihydrolipoyllysine + Thiamin diphosphate (R07602, EC 1.2.4.4). Catalysed by 2-oxoisovalerate dehydrogenase E1 component: HUW51_02955.
- Links Thiamin diphosphate + (S)-3-Methyl-2-oxopentanoic acid and 2-Methyl-1-hydroxybutyl-ThPP. (S)-3-Methyl-2-oxopentanoic acid + Thiamin diphosphate <=> 2-Methyl-1-hydroxybutyl-ThPP + CO2 (R07603, EC 1.2.4.4). Catalysed by 2-oxoisovalerate dehydrogenase E1 component: HUW51_02955.
- Links 2-Methyl-1-hydroxybutyl-ThPP + Enzyme N6-(lipoyl)lysine and Thiamin diphosphate + [Dihydrolipoyllysine-residue (2-methylpropanoyl)transferase] S-(2-methylbutanoyl)dihydrolipoyllysine. 2-Methyl-1-hydroxybutyl-ThPP + Enzyme N6-(lipoyl)lysine <=> [Dihydrolipoyllysine-residue (2-methylpropanoyl)transferase] S-(2-methylbutanoyl)dihydrolipoyllysine + Thiamin diphosphate (R07604, EC 1.2.4.4). Catalysed by 2-oxoisovalerate dehydrogenase E1 component: HUW51_02955.
- [Dihydrolipoyllysine-residue succinyltransferase] S-glutaryldihydrolipoyllysine => Enzyme N6-(dihydrolipoyl)lysine + Glutaryl-CoA. Glutaryl-CoA + Enzyme N6-(dihydrolipoyl)lysine <=> CoA + [Dihydrolipoyllysine-residue succinyltransferase] S-glutaryldihydrolipoyllysine (R02571, EC 2.3.1.61). Catalysed by 2-oxoglutarate dehydrogenase E2 component (dihydrolipoamide succinyltransferase): HUW51_04100, odhB (HUW51_12795).
- [Dihydrolipoyllysine-residue succinyltransferase] S-succinyldihydrolipoyllysine => Succinyl-CoA + Enzyme N6-(dihydrolipoyl)lysine. Succinyl-CoA + Enzyme N6-(dihydrolipoyl)lysine <=> CoA + [Dihydrolipoyllysine-residue succinyltransferase] S-succinyldihydrolipoyllysine (R02570, EC 2.3.1.61). Catalysed by 2-oxoglutarate dehydrogenase E2 component (dihydrolipoamide succinyltransferase): HUW51_04100, odhB.

[Modules complete in this genome]
- Glycine cleavage system (M00621)
- Pyruvate oxidation, pyruvate => acetyl-CoA (M00307)
- Lipoic acid biosynthesis, plants and bacteria, octanoyl-ACP => dihydrolipoyl-E2/H (M00881)
